A KEGG organism pathway
Organism: Lactobacillus delbrueckii subsp. bulgaricus ND02 (Prokaryotes > Bacteria > Bacilli > Lactobacillus)
The steps and any description are KEGG's general ones. This genome's genes are matched to them by orthology.

[Reactions]
L-Leucine <=> 4-Methyl-2-oxopentanoate. L-Leucine + 2-Oxoglutarate <=> 4-Methyl-2-oxopentanoate + L-Glutamate (R01090, EC 2.6.1.42). Catalysed by branched-chain amino acid aminotransferase: LDBND_1251.
Acetyl-CoA <=> Acetoacetyl-CoA. 2 Acetyl-CoA <=> CoA + Acetoacetyl-CoA (R00238, EC 2.3.1.9). Catalysed by acetyl-CoA C-acetyltransferase: LDBND_0808.
Acetyl-CoA + Acetoacetyl-CoA => (S)-3-Hydroxy-3-methylglutaryl-CoA. (S)-3-Hydroxy-3-methylglutaryl-CoA + CoA <=> Acetyl-CoA + H2O + Acetoacetyl-CoA (R01978, EC 2.3.3.10). Catalysed by hydroxymethylglutaryl-CoA synthase: LDBND_0810.
L-Valine <=> 3-Methyl-2-oxobutanoic acid. L-Valine + 2-Oxoglutarate <=> 3-Methyl-2-oxobutanoic acid + L-Glutamate (R01214, EC 2.6.1.42). Catalysed by branched-chain amino acid aminotransferase: LDBND_1251.
L-Isoleucine <=> (S)-3-Methyl-2-oxopentanoic acid. L-Isoleucine + 2-Oxoglutarate <=> (S)-3-Methyl-2-oxopentanoic acid + L-Glutamate (R02199, EC 2.6.1.42). Catalysed by branched-chain amino acid aminotransferase: LDBND_1251.

This pathway is Valine, leucine and isoleucine degradation - Lactobacillus delbrueckii subsp. bulgaricus ND02.
KEGG pathway lde00280
Class: Metabolism > Amino acid metabolism
